# Multi-process regulation > Programmed Cell Death (PCD) system > LSD-interacting PCD regulatory protein (GILP)

Organism: Oryza brachyantha
Source: MapMan bin assignment (PLAZA 5.0)

Genes assigned to this bin (1):
- LOC102706163 (GSH-induced LITAF domain protein)

Identifier: 27.2.2
Parent bin: Multi-process regulation > Programmed Cell Death (PCD) system
